Pathway: Other glycan degradation - Thermococcus chitonophagus
KEGG pathway tch00511
Organism: Thermococcus chitonophagus (Prokaryotes > Archaea > Methanobacteriota > Thermococcus)
The steps and any description are KEGG's general ones. This genome's genes are matched to them by orthology.
Class: Metabolism > Glycan biosynthesis and metabolism

## Genes
- CHITON_2151: Beta-galactosidase / Beta-glucosidase / Beta-fucosidase [K01190; EC 3.2.1.23]
- CHITON_0577: Beta-galactosidase / Beta-glucosidase / Beta-fucosidase [K01190; EC 3.2.1.23]
- CHITON_1493: Alpha-mannosidase [K01191; EC 3.2.1.24]
